One subsystem of EMBL GEMs Paenibacillus popilliae ATCC 14706, a genome-scale metabolic model of Paenibacillus popilliae ATCC 14706: 11 reactions and 6 genes.
The model file names no subsystems; reactions are grouped by the subsystem or pathway that their identifiers have in BiGG, VMH, KEGG or MetaCyc, so a group may be only a fragment of its pathway.

1. 3  nucleotidase  3  AMP, EC 3.1.3.6
   H2O + 3'-AMP → Adenosine + Phosphate  (cytosol)
   Genes: WP_006285173.1

2. 3  nucleotidase  3  UMP, EC 3.1.3.6
   H2O + 3'-UMP → Phosphate + Uridine  (cytosol)
   Genes: WP_006285173.1

3. 3  nucleotidase  3  cMP, EC 3.1.3.6
   H2O + 3'-cmp → Cytidine + Phosphate  (cytosol)
   Genes: WP_006285173.1

4. 3  nucleotidase  guanosine 3  phosphate, EC 3.1.3.6
   H2O + 3'-GMP → Guanosine + Phosphate  (cytosol)
   Genes: WP_006285173.1

5. NAD kinase  GTP, EC 2.7.1.23
   GTP + NAD+ → GDP + H+ + NADP+  (cytosol)
   Genes: WP_006285316.1

6. NAD kinase  dATP, EC 2.7.1.23
   DATP + NAD+ → DADP + H+ + NADP+  (cytosol)
   Genes: WP_006285316.1

7. NAD kinase  dGTP, EC 2.7.1.23
   DGTP + NAD+ → DGDP + H+ + NADP+  (cytosol)
   Genes: WP_006285316.1

8. NAD kinase  dCTP, EC 2.7.1.23
   DCTP + NAD+ → DCDP + H+ + NADP+  (cytosol)
   Genes: WP_006285316.1

9. NAD kinase  dTTP, EC 2.7.1.23
   DTTP + NAD+ → DTDP + H+ + NADP+  (cytosol)
   Genes: WP_006285316.1

10. Phosphoribosylformylglycinamidine synthase, EC 6.3.5.3
   ATP + N2-Formyl-N1-(5-phospho-D-ribosyl)glycinamide + L-Glutamine + H2O → ADP + 2-(Formamido)-N1-(5-phospho-D-ribosyl)acetamidine + L-Glutamate + 2 H+ + Phosphate  (cytosol)
   Genes: WP_006287869.1 and WP_042229639.1 and WP_093471099.1

11. Phosphoribosylaminoimidazole synthetase, EC 6.3.3.1
   ATP + 2-(Formamido)-N1-(5-phospho-D-ribosyl)acetamidine → ADP + 5-amino-1-(5-phospho-D-ribosyl)imidazole + H+ + Phosphate  (cytosol)
   Genes: WP_042229628.1

Subsystem: Nucleotides and nucleic acids